ABC transporters - Segniliparus rotundus
KEGG pathway srt02010
Organism: Segniliparus rotundus (Prokaryotes > Bacteria > Actinomycetota > Segniliparus)
Derived from the reference map by orthology, which does not show that the pathway is active here.
Class: Environmental Information Processing > Membrane transport

The ATP-binding cassette (ABC) transporters form one of the largest known protein families, and are widespread in bacteria, archaea, and eukaryotes. They couple ATP hydrolysis to active transport of a wide variety of substrates such as ions, sugars, lipids, sterols, peptides, proteins, and drugs. The structure of a prokaryotic ABC transporter usually consists of three components; typically two integral membrane proteins each having six transmembrane segments, two peripheral proteins that bind and hydrolyze ATP, and a periplasmic (or lipoprotein) substrate-binding protein. Many of the genes for the three components form operons as in fact observed in many bacterial and archaeal genomes. On the other hand, in a typical eukaryotic ABC transporter, the membrane spanning protein and the ATP-binding protein are fused, forming a multi-domain protein with the membrane-spanning domain (MSD) and the nucleotide-binding domain (NBD).

## Interactions and regulation (reference wiring, genes placed by orthology)
Sulfate/Thiosulfate is linked to the complex of Srot_0845 [cysA] + Srot_0844 [cysW] + Srot_0843 [cysU] (relation type not given).
Lipopolysaccharide is linked to the complex of Srot_0387 [wzt] + Srot_0388 [wzm] (relation type not given).
Molybdate is linked to the complex of Srot_0266 [modC] + Srot_0265 [modB] + Srot_0264 [modA]/Srot_0324 [modA] (relation type not given).
Maltose/Maltodextrin is linked to Srot_2549 [msmX] (relation type not given).
Betaine/Choline/L-Proline is linked to the complex of Srot_2612 [opuA] + Srot_2613 [opuBD]/Srot_2614 [opuBD] + Srot_2611 [opuC] (relation type not given).
Galactose oligosaccharide/Cyclomaltodextrin/Maltodextrin is linked to Srot_2549 [msmX] (relation type not given).
Melibiose/Raffinose/Isomaltotriose is linked to Srot_2549 [msmX] (relation type not given).
Mannitol/D-Sorbitol is linked to Srot_2549 [msmX] (relation type not given).
D-Methionine is linked to the complex of Srot_0103 [metN] + Srot_0102 [metI] + Srot_0104 [metQ]/Srot_0105 [metQ] (relation type not given).
Sucrose/Maltose/alpha,alpha-Trehalose is linked to Srot_2549 [msmX] (relation type not given).
Oligopeptide is linked to the complex of Srot_1122 [oppF] + Srot_1121 [oppC] + Srot_1120 [oppB] + Srot_1119 [oppA] (relation type not given).
alpha,alpha-Trehalose/Maltose is linked to the complex of Srot_2082 [thuG] + Srot_2083 [thuF] + Srot_2084 [thuE] (relation type not given).
Glutathione is linked to the complex of Srot_1047 [gsiA] + Srot_1048 [gsiD] + Srot_1049 [gsiC] + Srot_1046 [gsiB] (relation type not given).
Cellobiose is linked to Srot_2549 [msmX] (relation type not given).
alpha-1,5-L-Arabinobiose/alpha-1,5-L-Arabinotriose/alpha-1,5-L-Arabinotetraose is linked to Srot_2549 [msmX] (relation type not given).
Chitobiose is linked to Srot_2549 [msmX] (relation type not given).
Phospholipid is linked to the complex of Srot_2719 [mlaF] + Srot_2050 [mlaE]/Srot_2051 [mlaE] + Srot_2044 [mlaD] group (Srot_2044 [mlaD], Srot_2045 [mlaD], Srot_2046 [mlaD], Srot_2047 [mlaD], Srot_2048 [mlaD], Srot_2049 [mlaD]) (relation type not given).
D-Glucose/D-Mannose is linked to Srot_2549 [msmX] (relation type not given).
Adenosine/Inosine/Uridine is linked to the complex of Srot_1016 [bmpA] + Srot_1019 [nupC] + Srot_1017 [nupA] + Srot_1018 [nupB] (relation type not given).

## Genes
Srot_0842: sulfate ABC transporter, periplasmic sulfate-binding protein [K23163]
Srot_0843: sulfate ABC transporter, inner membrane subunit CysT [K02046]
Srot_0844: sulfate ABC transporter, inner membrane subunit CysW [K02047]
Srot_0845: sulfate ABC transporter, ATPase subunit [K02045; EC 7.3.2.3]
Srot_0264: molybdenum ABC transporter, periplasmic molybdate-binding protein [K02020]
Srot_0324: ABC-type molybdate transport system periplasmic component-like protein [K02020]
Srot_0265: NifC-like ABC-type porter [K02018]
Srot_0266: ABC transporter related protein [K02017; EC 7.3.2.5]
Srot_2611: Substrate-binding region of ABC-type glycine betaine transport system [K05845]
Srot_2613: binding-protein-dependent transport systems inner membrane component [K05846]
Srot_2614: binding-protein-dependent transport systems inner membrane component [K05846]
Srot_2612: ABC transporter related protein [K05847; EC 7.6.2.9]
Srot_2549: ABC transporter related protein [K10112; EC 7.5.2.-]
Srot_2084: extracellular solute-binding protein family 1 [K10236]
Srot_2083: binding-protein-dependent transport systems inner membrane component [K10237]
Srot_2082: binding-protein-dependent transport systems inner membrane component [K10238]
Srot_2044: Mammalian cell entry related domain protein [K02067]
Srot_2045: Mammalian cell entry related domain protein [K02067]
Srot_2046: Mammalian cell entry related domain protein [K02067]
Srot_2047: Mammalian cell entry related domain protein [K02067]
Srot_2048: Mammalian cell entry related domain protein [K02067]
Srot_2049: Mammalian cell entry related domain protein [K02067]
Srot_2050: protein of unknown function DUF140 [K02066]
Srot_2051: protein of unknown function DUF140 [K02066]
Srot_2719: ABC transporter related protein [K02065]
Srot_1016: basic membrane lipoprotein [K07335]
Srot_1018: inner-membrane translocator [K23535]
Srot_1019: inner-membrane translocator [K23536]
Srot_1017: ABC transporter related protein [K23537]
Srot_0104: NLPA lipoprotein [K02073]
Srot_0105: NLPA lipoprotein [K02073]
Srot_0102: binding-protein-dependent transport systems inner membrane component [K02072]
Srot_0103: ABC transporter related protein [K02071]
Srot_1119: extracellular solute-binding protein family 5 [K15580]
Srot_1120: binding-protein-dependent transport systems inner membrane component [K15581]
Srot_1121: binding-protein-dependent transport systems inner membrane component [K15582]
Srot_1122: ABC transporter related protein [K10823, K15583]
Srot_1046: extracellular solute-binding protein family 5 [K13889]
Srot_1049: binding-protein-dependent transport systems inner membrane component [K13890]
Srot_1048: binding-protein-dependent transport systems inner membrane component [K13891]
Srot_1047: oligopeptide/dipeptide ABC transporter, ATPase subunit [K13892]
Srot_0388: ABC-2 type transporter [K09690]
Srot_0387: ABC transporter related protein [K09691; EC 7.5.2.14]
Srot_1742: protein of unknown function DUF214 [K09811]
Srot_1743: cell division ATP-binding protein FtsE [K09812]
Srot_2430: ABC transporter related protein [K14698; EC 7.-.-.-]
Srot_2429: ABC transporter related protein [K14699; EC 7.-.-.-]
Srot_1247: ABC transporter, CydDC cysteine exporter (CydDC-E) family, permease/ATP-binding protein CydC [K16012]
Srot_1246: ABC transporter related protein [K16013]
Srot_2633: ABC transporter domain protein [K02471]
